One subsystem of EMBL GEMs Prolixibacter bellariivorans ATCC BAA 1284, a genome-scale metabolic model of Prolixibacter bellariivorans ATCC BAA 1284: 7 reactions and 9 genes.
The model file names no subsystems; reactions are grouped by the subsystem or pathway that their identifiers have in BiGG, VMH, KEGG or MetaCyc, so a group may be only a fragment of its pathway.

1. Glutaminase, EC 6.3.5.5
   L-Glutamine + H2O → L-Glutamate + Ammonium  (periplasm)
   Genes: WP_036984112.1

2. Glutamine synthetase, EC 6.3.1.2
   ATP + L-Glutamate + Ammonium → ADP + L-Glutamine + H+ + Phosphate  (cytosol)
   Genes: WP_027585395.1

3. Glutaminase, EC 6.3.5.5
   L-Glutamine + H2O → L-Glutamate + Ammonium  (cytosol)
   Genes: WP_025863874.1 or WP_025864710.1

4. Glutamate Decarboxylase, EC 4.1.1.15
   L-Glutamate + H+ → 4-Aminobutanoate + CO2  (cytosol)
   Genes: WP_025865787.1

5. Glutamate dehydrogenase  NAD, EC 1.4.1.4
   L-Glutamate + H2O + NAD+ → 2-Oxoglutarate + H+ + NADH + Ammonium  (cytosol)
   Genes: WP_025862958.1

6. Glutamate dehydrogenase (NADP), EC 1.4.1.4
   L-Glutamate + H2O + NADP+ ⇌ 2-Oxoglutarate + H+ + NADPH + Ammonium  (cytosol)
   Genes: WP_025862958.1 or WP_025862959.1

7. Glutamate synthase (NADPH), EC 1.4.1.13
   2-Oxoglutarate + L-Glutamine + H+ + NADPH → 2 L-Glutamate + NADP+  (cytosol)
   Genes: WP_025863411.1 and WP_027585454.1

Subsystem: Glutamate metabolism